Organism: Glutamicibacter creatinolyticus. Proteins placed by automatic annotation (unreviewed entries).

Member: purine-nucleoside phosphorylase (EC 2.4.2.1). Genes: punA (GcLGCM259_0656, A0A5B7WR61)
  a purine 2'-deoxy-D-ribonucleoside + phosphate = a purine nucleobase + 2-deoxy-alpha-D-ribose 1-phosphate [RHEA:36431]

Pathway: purine nucleoside salvage (purine metabolism) in Glutamicibacter creatinolyticus.
